Methane metabolism - Rhodococcus pseudokoreensis
KEGG pathway rpsk00680
Organism: Rhodococcus pseudokoreensis (Prokaryotes > Bacteria > Actinomycetota > Rhodococcus)
Projected from a reference pathway through KEGG orthologs, so not all of it need apply to this organism.
Class: Metabolism > Energy metabolism

[Formaldehyde assimilation, ribulose monophosphate pathway (module M00345, complete in this genome)]
1) D-Ribulose 5-phosphate + Formaldehyde <=> D-arabino-Hex-3-ulose 6-phosphate (R05338, EC 4.1.2.43). Catalysed by 3-hexulose-6-phosphate synthase: JWS13_28030.
2) D-arabino-Hex-3-ulose 6-phosphate <=> D-Fructose 6-phosphate (R05339, EC 5.3.1.27). Catalysed by 6-phospho-3-hexuloisomerase: JWS13_28025.
3) D-Fructose 6-phosphate => D-Fructose 1,6-bisphosphate. ATP + D-Fructose 6-phosphate <=> ADP + D-Fructose 1,6-bisphosphate (R00756, EC 2.7.1.11). Catalysed by ATP-dependent phosphofructokinase / diphosphate-dependent phosphofructokinase: JWS13_08785.
4) D-Fructose 1,6-bisphosphate <=> D-Glyceraldehyde 3-phosphate. D-Fructose 1,6-bisphosphate <=> Glycerone phosphate + D-Glyceraldehyde 3-phosphate (R01068, EC 4.1.2.13). Catalysed by fructose-bisphosphate aldolase, class II: fbaA (JWS13_13895).

[Serine biosynthesis, glycerate-3P => serine (module M00020, complete in this genome)]
1) 3-Phospho-D-glycerate => 3-Phosphonooxypyruvate. 3-Phospho-D-glycerate + NAD+ <=> 3-Phosphonooxypyruvate + NADH + H+ (R01513, EC 1.1.1.95). Catalysed by D-3-phosphoglycerate dehydrogenase / 2-oxoglutarate reductase: JWS13_01010, JWS13_08735, JWS13_15255.
2) 3-Phosphonooxypyruvate => O-Phospho-L-serine. O-Phospho-L-serine + 2-Oxoglutarate <=> 3-Phosphonooxypyruvate + L-Glutamate (R04173, EC 2.6.1.52). Catalysed by phosphoserine aminotransferase: JWS13_17060.
3) O-Phospho-L-serine => L-Serine. O-Phospho-L-serine + H2O <=> L-Serine + Orthophosphate (R00582, EC 3.1.3.3). Catalysed by phosphoserine phosphatase: serB (JWS13_08945), JWS13_28405.

[F420 biosynthesis, archaea (module M00378, partly present)]
1) 5-Amino-6-(1-D-ribitylamino)uracil => 5-Amino-5-(4-hydroxybenzyl)-6-(D-ribitylimino)-5,6-dihydrouracil. 5-Amino-6-(1-D-ribitylamino)uracil + L-Tyrosine + S-Adenosyl-L-methionine <=> 5-Amino-5-(4-hydroxybenzyl)-6-(D-ribitylimino)-5,6-dihydrouracil + Iminoglycine + L-Methionine + 5'-Deoxyadenosine (R12161, EC 2.5.1.147). Catalysed by FO synthase: JWS13_11460, cofH (JWS13_28415).
2) 5-Amino-5-(4-hydroxybenzyl)-6-(D-ribitylimino)-5,6-dihydrouracil => 7,8-Didemethyl-8-hydroxy-5-deazariboflavin. 5-Amino-5-(4-hydroxybenzyl)-6-(D-ribitylimino)-5,6-dihydrouracil + S-Adenosyl-L-methionine <=> 7,8-Didemethyl-8-hydroxy-5-deazariboflavin + Ammonia + L-Methionine + 5'-Deoxyadenosine (R12162, EC 4.3.1.32). Catalysed by FO synthase: JWS13_11460, cofH.
3) New starting compound: (2S)-2-Phospholactate => (2S)-Lactyl-2-diphospho-5'-guanosine. (2S)-2-Phospholactate + GTP <=> (2S)-Lactyl-2-diphospho-5'-guanosine + Diphosphate (R09397, EC 2.7.7.68). Catalysed by 2-phospho-L-lactate/phosphoenolpyruvate guanylyltransferase: cofC (JWS13_08660).
4) (2S)-Lactyl-2-diphospho-5'-guanosine + 7,8-Didemethyl-8-hydroxy-5-deazariboflavin => Coenzyme F420-0. 7,8-Didemethyl-8-hydroxy-5-deazariboflavin + (2S)-Lactyl-2-diphospho-5'-guanosine <=> Coenzyme F420-0 + GMP (R09398, EC 2.7.8.28). Catalysed by LPPG:FO 2-phospho-L-lactate transferase: JWS13_09595.
5) Coenzyme F420-0 => Coenzyme F420-1. Coenzyme F420-0 + GTP + L-Glutamate <=> Coenzyme F420-1 + GDP + Orthophosphate (R09399, EC 6.3.2.31). Catalysed by dehydro coenzyme F420 reductase / coenzyme F420-0:L-glutamate ligase / coenzyme F420-1:gamma-L-glutamate ligase: JWS13_09600.
6) Coenzyme F420-1 => Coenzyme F420. Coenzyme F420-1 + GTP + L-Glutamate <=> Coenzyme F420 + GDP + Orthophosphate (R09400, EC 6.3.2.34). Catalysed by dehydro coenzyme F420 reductase / coenzyme F420-0:L-glutamate ligase / coenzyme F420-1:gamma-L-glutamate ligase: JWS13_09600.

[Further reactions]
* Glycine => L-Serine. 5,10-Methylenetetrahydrofolate + Glycine + H2O <=> Tetrahydrofolate + L-Serine (R00945, EC 2.1.2.1). Catalysed by glycine hydroxymethyltransferase: JWS13_11880, JWS13_29260, JWS13_36520.
* 2-Phospho-D-glycerate <=> Phosphoenolpyruvate. 2-Phospho-D-glycerate <=> Phosphoenolpyruvate + H2O (R00658, EC 4.2.1.11). Catalysed by enolase 1/2/3: eno (JWS13_01005), eno (JWS13_12840).
* Phosphoenolpyruvate => Oxaloacetate. Orthophosphate + Oxaloacetate <=> H2O + Phosphoenolpyruvate + CO2 (R00345, EC 4.1.1.31). Catalysed by phosphoenolpyruvate carboxylase: ppc (JWS13_00925), ppc (JWS13_06605).
* Oxaloacetate => (S)-Malate. (S)-Malate + NAD+ <=> Oxaloacetate + NADH + H+ (R00342, EC 1.1.1.37). Catalysed by malate dehydrogenase: JWS13_09940, JWS13_19655.
* 5,10-Methylenetetrahydromethanopterin => 5-Methyl-5,6,7,8-tetrahydromethanopterin. 5,10-Methylenetetrahydromethanopterin + Reduced coenzyme F420 <=> 5-Methyl-5,6,7,8-tetrahydromethanopterin + Coenzyme F420 (R04464, EC 1.5.98.2). Catalysed by 5,10-methylenetetrahydromethanopterin reductase: JWS13_43360.
* Acetate <=> Acetyl phosphate. ATP + Acetate <=> ADP + Acetyl phosphate (R00315, EC 2.7.2.1). Catalysed by acetate kinase: JWS13_34410.
* Acetyl phosphate <=> Acetyl-CoA. Acetyl-CoA + Orthophosphate <=> CoA + Acetyl phosphate (R00230, EC 2.3.1.8). Catalysed by phosphate acetyltransferase: pta (JWS13_34405).
* Acetate <=> Acetyl-CoA. ATP + Acetate + CoA <=> AMP + Diphosphate + Acetyl-CoA (R00235, EC 6.2.1.1). Catalysed by acetyl-CoA synthetase: JWS13_08290, acs (JWS13_21490), JWS13_26180, JWS13_28775, JWS13_30645, JWS13_36610, JWS13_37895.
* (2R)-O-Phospho-3-sulfolactate => (2R)-3-Sulfolactate. (2R)-O-Phospho-3-sulfolactate + H2O <=> (2R)-3-Sulfolactate + Orthophosphate (R05789, EC 3.1.3.71). Catalysed by 2-phosphosulfolactate phosphatase: JWS13_05100.
* (2R)-3-Sulfolactate => 3-Sulfopyruvate. (2R)-3-Sulfolactate + NAD+ <=> 3-Sulfopyruvate + NADH + H+ (R07136, EC 1.1.1.37). Catalysed by malate dehydrogenase: JWS13_09940, JWS13_19655.
* D-Fructose 1,6-bisphosphate => D-Fructose 6-phosphate. D-Fructose 1,6-bisphosphate + H2O <=> D-Fructose 6-phosphate + Orthophosphate (R00762, EC 3.1.3.11). Catalysed by fructose-1,6-bisphosphatase II: glpX (JWS13_11850), glpX (JWS13_28340).
* L-Serine => 5,10-Methylenetetrahydromethanopterin. L-Serine + 5,6,7,8-Tetrahydromethanopterin <=> 5,10-Methylenetetrahydromethanopterin + Glycine + H2O (R09099, EC 2.1.2.1). Catalysed by glycine hydroxymethyltransferase: JWS13_11880, JWS13_29260, JWS13_36520.
* 2-Phospho-D-glycerate <=> 3-Phospho-D-glycerate (R01518, EC 5.4.2.11). Catalysed by 2,3-bisphosphoglycerate-dependent phosphoglycerate mutase: JWS13_35265.
* Phosphoenolpyruvate => Enolpyruvoyl-2-diphospho-5'-guanosine. Phosphoenolpyruvate + GTP <=> Enolpyruvoyl-2-diphospho-5'-guanosine + Diphosphate (R12646, EC 2.7.7.105). Catalysed by 2-phospho-L-lactate/phosphoenolpyruvate guanylyltransferase: cofC.
* Enolpyruvoyl-2-diphospho-5'-guanosine + 7,8-Didemethyl-8-hydroxy-5-deazariboflavin => Dehydro coenzyme F420-0. Enolpyruvoyl-2-diphospho-5'-guanosine + 7,8-Didemethyl-8-hydroxy-5-deazariboflavin <=> GMP + Dehydro coenzyme F420-0 (R12648, EC 2.7.8.28). Catalysed by LPPG:FO 2-phospho-L-lactate transferase: JWS13_09595.
* Dehydro coenzyme F420-0 => Coenzyme F420-0. Coenzyme F420-0 + FMN <=> Dehydro coenzyme F420-0 + Reduced FMN (R12720, EC 1.3.8.17). Catalysed by dehydro coenzyme F420 reductase / coenzyme F420-0:L-glutamate ligase / coenzyme F420-1:gamma-L-glutamate ligase: JWS13_09600.
* Pyruvate => Phosphoenolpyruvate. ATP + Pyruvate + H2O <=> AMP + Phosphoenolpyruvate + Orthophosphate (R00199, EC 2.7.9.2). Catalysed by pyruvate, water dikinase: ppsA (JWS13_18045).
* Coenzyme F420 => Reduced coenzyme F420. Coenzyme F420 + Hydrogen <=> Reduced coenzyme F420 (R03025, EC 1.12.98.1). Catalysed by coenzyme F420 hydrogenase subunit beta: JWS13_14570.
* Formaldehyde => Formate + Methanol. 2 Formaldehyde + H2O <=> Formate + Methanol (R00614, EC 1.2.98.1). Catalysed by formaldehyde dismutase / methanol dehydrogenase: mdo (JWS13_10915).
* S-(Hydroxymethyl)glutathione => S-Formylglutathione. S-(Hydroxymethyl)glutathione + NAD+ <=> S-Formylglutathione + NADH + H+ (R06983, EC 1.1.1.284). Catalysed by S-(hydroxymethyl)glutathione dehydrogenase / alcohol dehydrogenase: JWS13_26690, JWS13_40180.
* Methylamine => N-Methyl-L-glutamate. Methylamine + L-Glutamate <=> Ammonia + N-Methyl-L-glutamate (R01586, EC 2.1.1.21). Catalysed by methylamine---glutamate N-methyltransferase subunit A: JWS13_30045; methylamine---glutamate N-methyltransferase subunit B: JWS13_30050; methylamine---glutamate N-methyltransferase subunit C: JWS13_30055.
* Dimethylamine => Methylamine. Dimethylamine + H2O + Electron-transferring flavoprotein <=> Methylamine + Formaldehyde + Reduced electron-transferring flavoprotein (R01588, EC 1.5.8.1). Catalysed by dimethylamine/trimethylamine dehydrogenase: JWS13_36935.
* Trimethylamine => Dimethylamine. Trimethylamine + H2O + Electron-transferring flavoprotein <=> Dimethylamine + Formaldehyde + Reduced electron-transferring flavoprotein (R02511, EC 1.5.8.2). Catalysed by dimethylamine/trimethylamine dehydrogenase: JWS13_36935.

[Modules complete in this genome]
* Serine biosynthesis, glycerate-3P => serine (M00020)
* Formaldehyde assimilation, ribulose monophosphate pathway (M00345)
